Organism: Leadbetterella byssophila DSM 17132, genome GCF_000166395.1 (Bacteroidota); 5 of 8 orthologous groups of one pathway present.

- dxs, Deoxyxylulose-5-phosphate synthase (COG1154; EC 2.2.1.7): LBYS_RS09405 (WP_013408644.1, 639 aa)
- pdxA, 4-hydroxy-L-threonine phosphate dehydrogenase PdxA (COG1995; EC 1.1.1.262): LBYS_RS03785 (WP_013407575.1, 357 aa)
- pdxJ, Pyridoxine 5'-phosphate synthase PdxJ (COG0854; EC 2.6.99.2): LBYS_RS17525 (WP_013410180.1, 238 aa)
- pdxK, Pyridoxal/pyridoxine/pyridoxamine kinase (COG2240; EC 2.7.1.35): LBYS_RS03515 (WP_013407524.1, 273 aa)
- pdxH, Pyridoxine/pyridoxamine 5'-phosphate oxidase (COG0259; EC 1.4.3.5): LBYS_RS07135 (WP_013408196.1, 214 aa)
Not found in this genome: PdxB (COG1052), SNZ1 (COG0214), SNZ2 (COG0311)

Pathway or system: Pyridoxal phosphate biosynthesis.
